A KEGG organism pathway
Organism: Halobaculum rubrum (Prokaryotes > Archaea > Methanobacteriota > Halobaculum)
Genes are placed on KEGG's reference pathway by orthology. The organism may not use every step.

[Reaction sequence 1]
1) Pyruvate => (S)-2-Acetolactate. (S)-2-Acetolactate + CO2 <=> 2 Pyruvate (R00226, EC 2.2.1.6). Catalysed by acetolactate synthase I/II/III large subunit: ilvB (K6T25_01865); acetolactate synthase I/III small subunit: ilvN (K6T25_01860).
2) (S)-2-Acetolactate <=> 3-Hydroxy-3-methyl-2-oxobutanoic acid (R05071, EC 1.1.1.86). Catalysed by ketol-acid reductoisomerase: ilvC (K6T25_01855).
3) 3-Hydroxy-3-methyl-2-oxobutanoic acid <=> (R)-2,3-Dihydroxy-3-methylbutanoate. (R)-2,3-Dihydroxy-3-methylbutanoate + NADP+ <=> 3-Hydroxy-3-methyl-2-oxobutanoic acid + NADPH + H+ (R04440, EC 1.1.1.86). Catalysed by ketol-acid reductoisomerase: ilvC.
* Alternative to steps 2-3: (S)-2-Acetolactate => (R)-2,3-Dihydroxy-3-methylbutanoate. (R)-2,3-Dihydroxy-3-methylbutanoate + NADP+ <=> (S)-2-Acetolactate + NADPH + H+ (R04439, EC 1.1.1.86). Catalysed by ketol-acid reductoisomerase: ilvC.
4) (R)-2,3-Dihydroxy-3-methylbutanoate => 3-Methyl-2-oxobutanoic acid. (R)-2,3-Dihydroxy-3-methylbutanoate <=> 3-Methyl-2-oxobutanoic acid + H2O (R04441, EC 4.2.1.9). Catalysed by dihydroxy-acid dehydratase: ilvD (K6T25_09335).
5) 3-Methyl-2-oxobutanoic acid => L-Valine. L-Valine + 2-Oxoglutarate <=> 3-Methyl-2-oxobutanoic acid + L-Glutamate (R01214, EC 2.6.1.42). Catalysed by branched-chain amino acid aminotransferase: K6T25_05755, K6T25_03380.
6) New starting compound: 2-Oxobutanoate => (S)-2-Aceto-2-hydroxybutanoate. Pyruvate + 2-Oxobutanoate <=> (S)-2-Aceto-2-hydroxybutanoate + CO2 (R08648, EC 2.2.1.6). Catalysed by acetolactate synthase I/II/III large subunit: ilvB; acetolactate synthase I/III small subunit: ilvN.
7) (S)-2-Aceto-2-hydroxybutanoate <=> (R)-3-Hydroxy-3-methyl-2-oxopentanoate (R05069, EC 1.1.1.86). Catalysed by ketol-acid reductoisomerase: ilvC.
8) (R)-3-Hydroxy-3-methyl-2-oxopentanoate <=> (R)-2,3-Dihydroxy-3-methylpentanoate. (R)-2,3-Dihydroxy-3-methylpentanoate + NADP+ <=> (R)-3-Hydroxy-3-methyl-2-oxopentanoate + NADPH + H+ (R05068, EC 1.1.1.86). Catalysed by ketol-acid reductoisomerase: ilvC.
9) (R)-2,3-Dihydroxy-3-methylpentanoate => (S)-3-Methyl-2-oxopentanoic acid. (R)-2,3-Dihydroxy-3-methylpentanoate <=> (S)-3-Methyl-2-oxopentanoic acid + H2O (R05070, EC 4.2.1.9). Catalysed by dihydroxy-acid dehydratase: ilvD.
10) (S)-3-Methyl-2-oxopentanoic acid => L-Isoleucine. L-Isoleucine + 2-Oxoglutarate <=> (S)-3-Methyl-2-oxopentanoic acid + L-Glutamate (R02199, EC 2.6.1.42). Catalysed by branched-chain amino acid aminotransferase: K6T25_05755, K6T25_03380.

[Reaction sequence 2]
1) 3-Methyl-2-oxobutanoic acid + Acetyl-CoA => alpha-Isopropylmalate. alpha-Isopropylmalate + CoA <=> Acetyl-CoA + 3-Methyl-2-oxobutanoic acid + H2O (R01213, EC 2.3.3.13). Catalysed by 2-isopropylmalate synthase: K6T25_01870.
2) alpha-Isopropylmalate <=> (2R,3S)-3-Isopropylmalate. alpha-Isopropylmalate <=> 2-Isopropylmaleate + H2O (R03968, EC 4.2.1.33). Catalysed by 3-isopropylmalate/(R)-2-methylmalate dehydratase large subunit: leuC (K6T25_01845); 3-isopropylmalate/(R)-2-methylmalate dehydratase small subunit: K6T25_01840. Then: (2R,3S)-3-Isopropylmalate <=> 2-Isopropylmaleate + H2O (R04001, EC 4.2.1.33). Catalysed by 3-isopropylmalate/(R)-2-methylmalate dehydratase large subunit: leuC; 3-isopropylmalate/(R)-2-methylmalate dehydratase small subunit: K6T25_01840.
3) (2R,3S)-3-Isopropylmalate => 4-Methyl-2-oxopentanoate. (2R,3S)-3-Isopropylmalate + NAD+ <=> (2S)-2-Isopropyl-3-oxosuccinate + NADH + H+ (R04426, EC 1.1.1.85). Catalysed by 3-isopropylmalate dehydrogenase: K6T25_01835. Then: 4-Methyl-2-oxopentanoate + CO2 <=> (2S)-2-Isopropyl-3-oxosuccinate (R01652). Non-enzymatic.

[Reaction sequence 3 (genes listed for only part of it)]
1) Pyruvate => (R)-2-Methylmalate. Reaction R07399. No gene is listed for this step.
2) (R)-2-Methylmalate => 2-Methylmaleate. (R)-2-Methylmalate <=> 2-Methylmaleate + H2O (R03896, EC 4.2.1.35). Catalysed by 3-isopropylmalate/(R)-2-methylmalate dehydratase large subunit: leuC; 3-isopropylmalate/(R)-2-methylmalate dehydratase small subunit: K6T25_01840.
3) 2-Methylmaleate => D-erythro-3-Methylmalate. 2-Methylmaleate + H2O <=> D-erythro-3-Methylmalate (R03898, EC 4.2.1.35). Catalysed by 3-isopropylmalate/(R)-2-methylmalate dehydratase large subunit: leuC; 3-isopropylmalate/(R)-2-methylmalate dehydratase small subunit: K6T25_01840.
4) D-erythro-3-Methylmalate => 2-Oxobutanoate. 2-Oxobutanoate + CO2 + NADH + H+ <=> D-erythro-3-Methylmalate + NAD+ (R00994, EC 1.1.1.85). Catalysed by 3-isopropylmalate dehydrogenase: K6T25_01835.

[Further reactions]
* L-Threonine => 2-Oxobutanoate. L-Threonine <=> 2-Oxobutanoate + Ammonia (R00996, EC 4.3.1.19). Catalysed by threonine dehydratase: ilvA (K6T25_04565), ilvA (K6T25_07495).
* L-Leucine <=> 4-Methyl-2-oxopentanoate. L-Leucine + 2-Oxoglutarate <=> 4-Methyl-2-oxopentanoate + L-Glutamate (R01090, EC 2.6.1.42). Catalysed by branched-chain amino acid aminotransferase: K6T25_05755, K6T25_03380.

The pathway described above: Valine, leucine and isoleucine biosynthesis - Halobaculum rubrum
KEGG pathway hrm00290
Class: Metabolism > Amino acid metabolism

[Modules complete in this genome]
* Valine/isoleucine biosynthesis, pyruvate => valine / 2-oxobutanoate => isoleucine (M00019)
* Isoleucine biosynthesis, threonine => 2-oxobutanoate => isoleucine (M00570)
* Leucine biosynthesis, 2-oxoisovalerate => 2-oxoisocaproate (M00432)
